# Protein export - Glutamicibacter sp. ZJUTW
KEGG pathway glu03060
Organism: Glutamicibacter sp. ZJUTW (Prokaryotes > Bacteria > Actinomycetota > Glutamicibacter)
The steps and any description are KEGG's general ones. This genome's genes are matched to them by orthology.
Class: Genetic Information Processing > Folding, sorting and degradation

The protein export is the active transport of proteins from the cytoplasm to the exterior of the cell, or to the periplasmic compartment in Gram-negative bacteria. The sec dependent pathway is the general protein export system that transports newly synthesized proteins into or across the cell membrane. The translocation channel is formed from a conserved trimeric membrane protein complex, called the Sec61/SecY complex. The twin-arginine translocation (Tat) pathway is another protein transport system that transports folded proteins in bacteria, archaea, and chloroplasts. Many Tat systems comprise three functionally different membrane proteins, TatA, TatB, and TatC, but TatA and TatE seem to have overlapping functions, with TatA having by far the more important role.

## Genes
- secY (F0M17_11455): preprotein translocase subunit SecY [K03076]
- secE (F0M17_11645): preprotein translocase subunit SecE [K03073]
- secG (F0M17_09570): preprotein translocase subunit SecG [K03075]
- secD (F0M17_08770): protein translocase subunit SecD [K03072]
- secF (F0M17_08765): protein translocase subunit SecF [K03074]
- yajC (F0M17_08775): preprotein translocase subunit YajC [K03210]
- yidC (F0M17_17005): membrane protein insertase YidC [K03217]
- secA (F0M17_10515): preprotein translocase subunit SecA [K03070; EC 7.4.2.8]
- F0M17_07545: signal recognition particle protein [K03106; EC 3.6.5.4]
- ffs (F0M17_01555): signal recognition particle sRNA small type [K01983]
- ftsY (F0M17_07445): signal recognition particle-docking protein FtsY [K03110]
- F0M17_08270: Sec-independent protein translocase subunit TatA [K03116]
- F0M17_01475: Sec-independent protein translocase TatB [K03117]
- F0M17_10845: Sec-independent protein translocase TatB [K03117]
- tatC (F0M17_08275): twin-arginine translocase subunit TatC [K03118]
- lepB (F0M17_07635): signal peptidase I [K03100; EC 3.4.21.89]
- lepB (F0M17_07650): signal peptidase I [K03100; EC 3.4.21.89]
- lspA (F0M17_10365): signal peptidase II [K03101; EC 3.4.23.36]
- F0M17_14610: signal peptidase I [K13280; EC 3.4.21.89]
- F0M17_14625: signal peptidase I [K13280; EC 3.4.21.89]
